MapMan bin: Solute transport > carrier-mediated transport
Species: Solanum tuberosum
Database: MapMan bin assignment (PLAZA 5.0)
Identifier: 24.2
Parent bin: Solute transport
Child terms with annotated genes: Solute transport > carrier-mediated transport > DMT superfamily (128); Solute transport > carrier-mediated transport > OPT family (23); Solute transport > carrier-mediated transport > ZIP family (19); Solute transport > carrier-mediated transport > VIT family (14); Solute transport > carrier-mediated transport > solute transporter (MTCC) (60); Solute transport > carrier-mediated transport > maltose transporter (MEX) (1); Solute transport > carrier-mediated transport > anion channel / anion:proton antiporter (CLC) (7); Solute transport > carrier-mediated transport > nucleoside transporter (ENT) (5); Solute transport > carrier-mediated transport > phosphate transporter (PHT2) (1); Solute transport > carrier-mediated transport > glycerate:glycolate transporter (PLGG1) (1); Solute transport > carrier-mediated transport > potassium/sodium cation transporter (HKT) (1); Solute transport > carrier-mediated transport > MFS superfamily (252); Solute transport > carrier-mediated transport > manganese/calcium cation transporter (BICAT) (4); Solute transport > carrier-mediated transport > fatty acid transporter (FAX) (5); Solute transport > carrier-mediated transport > MPC pyruvate carrier complex (4); Solute transport > carrier-mediated transport > plastidial nitrite transporter (NITR2) (1); Solute transport > carrier-mediated transport > plastidial iron permease (PIC1) (1); Solute transport > carrier-mediated transport > choline transporter (CHER/CTL1) (1); Solute transport > carrier-mediated transport > APC superfamily (133); Solute transport > carrier-mediated transport > MOP superfamily (76); Solute transport > carrier-mediated transport > BART superfamily (24); Solute transport > carrier-mediated transport > TOC superfamily (40); Solute transport > carrier-mediated transport > IT superfamily (13); Solute transport > carrier-mediated transport > CPA superfamily (27); Solute transport > carrier-mediated transport > CDF superfamily (28)

Solute transport > carrier-mediated transport > DMT superfamily (128):
- PGSC0003DMG400025156
- LOC102605068 (GDP-mannose transporter GONST3-like)
- PGSC0003DMG400023655
- LOC102578523 (glucose-6-phosphate/phosphate translocator 1, chloroplastic)
- PGSC0003DMG400003986
- LOC102590236 (purine permease 3-like)
- PGSC0003DMG401004120
- LOC102597866 (protein CLT1, chloroplastic-like)
- LOC102578593 (solute carrier family 35 member F2-like)
- LOC102587029 (UDP-galactose/UDP-glucose transporter 5B)
- PGSC0003DMG401008964
- PGSC0003DMG400040327
- LOC102595306 (ureide permease 1-like)
- LOC102588269 (xylulose 5-phosphate/phosphate translocator, chloroplastic)
- LOC102583334 (thiamine-repressible mitochondrial transport protein THI74)
- LOC102585329 (uncharacterized membrane protein At1g06890)
- LOC102603735 (WAT1-related protein At3g30340-like)
- PGSC0003DMG400034710
- PGSC0003DMG400029089
- PGSC0003DMG400015381
- LOC107062265 (probable purine permease 9)
- LOC102589618 (WAT1-related protein At4g19185-like)
- LOC102589368 (WAT1-related protein At4g08300-like)
- PGSC0003DMG400009705
- LOC102593174 (purine permease 1-like)
- PGSC0003DMG400001958
- LOC102579572 (probable purine permease 11)
- PGSC0003DMG400001629
- PGSC0003DMG400028031
- PGSC0003DMG400027717
- LOC102594576 (probable sugar phosphate/phosphate translocator At4g32390)
- LOC102588304 (WAT1-related protein At2g37460-like)
- PGSC0003DMG400000862
- LOC102589095 (phosphoenolpyruvate/phosphate translocator 1, chloroplastic)
- LOC102583226 (WAT1-related protein At4g08300-like)
- LOC102592834 (purine permease 3-like)
- LOC102603352 (WAT1-related protein At2g39510-like)
- PGSC0003DMG400010880
- PGSC0003DMG400027634
- PGSC0003DMG400029254
- LOC102594255 (probable purine permease 6)
- LOC102603522 (uncharacterized membrane protein At1g06890-like)
- LOC102579861 (glucose-6-phosphate/phosphate translocator 1, chloroplastic-like)
- LOC102582929 (putative UDP-sugar transporter DDB_G0278631)
- LOC102585828 (GDP-mannose transporter GONST2)
- PGSC0003DMG400000553
- LOC107063247 (WAT1-related protein At1g70260-like)
- LOC102579490 (probable magnesium transporter NIPA2)
- PGSC0003DMG400009708
- LOC102590760 (solute carrier family 35 member F1-like)
- PGSC0003DMG400011320
- PGSC0003DMG400002752
- LOC102597636 (ureide permease 1)
- LOC102603783 (probable sugar phosphate/phosphate translocator At3g14410)
- LOC102597218 (probable magnesium transporter NIPA4)
- LOC102603309 (CMP-sialic acid transporter 5)
- LOC102592376 (UDP-sugar transporter sqv-7-like)
- LOC102593867 (UDP-galactose/UDP-glucose transporter 3)
- LOC102583471 (WAT1-related protein At3g30340)
- LOC102592269 (probable sugar phosphate/phosphate translocator At5g04160)
- LOC102577730 (glucose-6-phosphate/phosphate translocator 2, chloroplastic)
- LOC102594237 (WAT1-related protein At1g68170-like)
- LOC102589044 (probable sugar phosphate/phosphate translocator At3g11320)
- PGSC0003DMG400011223
- PGSC0003DMG400017798
- PGSC0003DMG400000001
- LOC102580484 (probable sugar phosphate/phosphate translocator At2g25520)
- PGSC0003DMG400017750
- LOC102584861 (probable purine permease 11)
- LOC102585108 (triose phosphate/phosphate translocator, chloroplastic-like)
- LOC102584440 (probable sugar phosphate/phosphate translocator At3g17430)
- LOC102595253 (probable purine permease 9)
- PGSC0003DMG400006066
- LOC102596411 (probable purine permease 4)
- LOC102578446 (probable sugar phosphate/phosphate translocator At5g04160)
- PGSC0003DMG400021614
- PGSC0003DMG400021023
- LOC102582859 (glucose-6-phosphate/phosphate translocator 2, chloroplastic-like)
- LOC102599534 (CMP-sialic acid transporter 1)
- LOC102600481 (probable magnesium transporter NIPA6)
- LOC102585090 (WAT1-related protein At5g07050-like)
- LOC102588716 (WAT1-related protein At1g44800-like)
- LOC102593689 (GDP-mannose transporter GONST3-like)
- LOC102600643 (UDP-galactose transporter 2)
- PGSC0003DMG400019458
- PGSC0003DMG400035595
- LOC102600872 (WAT1-related protein At1g09380-like)
- PGSC0003DMG400024106
- PGSC0003DMG400016250
- PGSC0003DMG400013063
- PGSC0003DMG400023591
- LOC102585453 (probable purine permease 5)
- LOC102595916 (probable purine permease 9)
- LOC102590918 (purine permease 3-like)
- LOC102580573 (protein WALLS ARE THIN 1)
- PGSC0003DMG400001845
- PGSC0003DMG400029960
- LOC102580280 (probable magnesium transporter NIPA8)
- LOC102592022 (WAT1-related protein At4g08300-like)
- LOC102583124 (uncharacterized membrane protein At1g06890-like)
- LOC102600367 (WAT1-related protein At3g02690, chloroplastic)
- LOC102601139 (uncharacterized transporter C405.03c-like)
- PGSC0003DMG400045068
- LOC102596576 (probable sugar phosphate/phosphate translocator At4g32390)
- LOC102579559 (probable purine permease 9)
- LOC102605258 (probable magnesium transporter NIPA6)
- LOC102583649 (WAT1-related protein At3g28050-like)
- LOC102592666 (WAT1-related protein At2g39510)
- LOC102583207 (probable magnesium transporter NIPA2)
- LOC102599781 (probable sugar phosphate/phosphate translocator At1g12500)
- LOC102578383 (UDP-galactose transporter 2-like)
- PGSC0003DMG402004120
- LOC102591015 (probable sugar phosphate/phosphate translocator At5g04160)
- LOC102596564 (probable magnesium transporter NIPA6)
- LOC102597772 (protein CLT2, chloroplastic)
- LOC102592723 (UDP-galactose/UDP-glucose transporter 4-like)
- PGSC0003DMG400003966
- PGSC0003DMG400004430
- LOC102593768 (UDP-galactose transporter 1)
- PGSC0003DMG400004816
- LOC102597915 (WAT1-related protein At3g18200)
- LOC102605671 (UDP-galactose transporter 2)
- PGSC0003DMG400004118
- PGSC0003DMG400040509
- PGSC0003DMG400017751
- LOC102597346 (phosphoenolpyruvate/phosphate translocator 2, chloroplastic-like)
- LOC102579079 (WAT1-related protein At5g07050)
- PGSC0003DMG400047053

Solute transport > carrier-mediated transport > OPT family (23):
LOC102580698, LOC102581903, LOC102585562, LOC102586333, LOC102586618, LOC102589494, LOC102591089, LOC102593732, LOC102593761, LOC102596730, LOC102599682, LOC102599824, LOC102600161, LOC102602583, PGSC0003DMG400002054, PGSC0003DMG400010669, PGSC0003DMG400014523, PGSC0003DMG400015762, PGSC0003DMG400027144, PGSC0003DMG400027216, PGSC0003DMG400034298, PGSC0003DMG401027214, PGSC0003DMG402027214

Solute transport > carrier-mediated transport > ZIP family (19):
LOC102588995 LOC102579660 LOC102597154 PGSC0003DMG400011747 PGSC0003DMG400010343 LOC102602797 LOC102578180 LOC102581031 LOC102582718 PGSC0003DMG400010369 PGSC0003DMG400036144 PGSC0003DMG400014935 PGSC0003DMG400024409 LOC107058612 LOC102586091 PGSC0003DMG400010373 PGSC0003DMG400013109 PGSC0003DMG400021155 LOC102599833

Solute transport > carrier-mediated transport > VIT family (14):
LOC102580418, LOC102581765, PGSC0003DMG400000570, LOC107058477, LOC102584554, LOC102592810, LOC102581101, LOC102580762, PGSC0003DMG400029769, LOC102581952, LOC102580357, LOC107061413, LOC102597260, LOC102592597

Solute transport > carrier-mediated transport > solute transporter (MTCC) (60):
- LOC102578357 (mitochondrial succinate-fumarate transporter 1)
- LOC102579058 (solute carrier family 25 member 44)
- LOC102579513 (probable mitochondrial adenine nucleotide transporter BTL3)
- LOC102579591 (S-adenosylmethionine carrier 1, chloroplastic/mitochondrial-like)
- LOC102579662 (mitochondrial arginine transporter BAC2)
- LOC102579771 (mitochondrial uncoupling protein 5-like)
- LOC102580239 (mitochondrial carnitine/acylcarnitine carrier-like protein)
- LOC102580245 (peroxisomal adenine nucleotide carrier 1)
- LOC102581449 (mitochondrial uncoupling protein 3)
- LOC102581754 (peroxisomal adenine nucleotide carrier 1-like)
- LOC102582143 (mitochondrial arginine transporter BAC1-like)
- LOC102583191 (mitochondrial arginine transporter BAC1)
- LOC102583266 (probable envelope ADP,ATP carrier protein, chloroplastic)
- LOC102584761 (peroxisomal nicotinamide adenine dinucleotide carrier)
- LOC102586177 (graves disease carrier protein homolog)
- LOC102586903 (nicotinamide adenine dinucleotide transporter 2, mitochondrial)
- LOC102587640 (mitochondrial phosphate carrier protein 3, mitochondrial)
- LOC102588587 (mitochondrial carnitine/acylcarnitine carrier-like protein)
- LOC102588825 (50S ribosomal protein L7/L12)
- LOC102589129 (mitochondrial carrier protein MTM1)
- LOC102589171 (adenine nucleotide transporter BT1, chloroplastic/mitochondrial-like)
- LOC102590195 (mitochondrial phosphate carrier protein 3, mitochondrial-like)
- LOC102591065 (mitochondrial substrate carrier family protein B-like)
- LOC102591218 (calcium-binding mitochondrial carrier protein SCaMC-3-like)
- LOC102591948 (mitochondrial adenine nucleotide transporter ADNT1-like)
- LOC102592876 (peroxisomal nicotinamide adenine dinucleotide carrier-like)
- LOC102592977 (solute carrier family 25 member 44-like)
- LOC102593041 (mitochondrial dicarboxylate/tricarboxylate transporter DTC-like)
- LOC102593341 (mitochondrial substrate carrier family protein ucpB)
- LOC102594533 (ADP,ATP carrier protein 1, mitochondrial-like)
- LOC102596302 (mitochondrial phosphate carrier protein 1, mitochondrial-like)
- LOC102596607 (ADP,ATP carrier protein, mitochondrial-like)
- LOC102596751 (probable mitochondrial adenine nucleotide transporter BTL3)
- LOC102596907 (mitochondrial substrate carrier family protein P)
- LOC102596943 (folate transporter 1, chloroplastic)
- LOC102598734 (mitoferrin-like)
- LOC102598884 (mitochondrial carrier protein MTM1)
- LOC102599020 (mitochondrial aspartate-glutamate transporter AGC1)
- LOC102599542 (mitochondrial uncoupling protein 5-like)
- LOC102599564 (mitochondrial phosphate carrier protein 1, mitochondrial-like)
- LOC102601678 (probable mitochondrial adenine nucleotide transporter BTL1)
- LOC102602965 (ADP,ATP carrier protein ER-ANT1)
- LOC102603571 (calcium-binding mitochondrial carrier protein SCaMC-1-like)
- LOC102604516 (ADP,ATP carrier protein 1, mitochondrial-like)
- LOC102604995 (solute carrier family 25 member 44)
- LOC102605747 (S-adenosylmethionine carrier 1, chloroplastic/mitochondrial-like)
- PGSC0003DMG400000210
- PGSC0003DMG400001883
- PGSC0003DMG400007617
- PGSC0003DMG400013596
- PGSC0003DMG400020962
- PGSC0003DMG400034083
- PGSC0003DMG400037262
- PGSC0003DMG400038452
- PGSC0003DMG400041751
- PGSC0003DMG401000790
- PGSC0003DMG401005606
- PGSC0003DMG401024352
- PGSC0003DMG402000790
- UCP (mitochondrial uncoupling protein 1-like)

Solute transport > carrier-mediated transport > maltose transporter (MEX) (1):
- LOC102597118 (maltose excess protein 1-like, chloroplastic)

Solute transport > carrier-mediated transport > anion channel / anion:proton antiporter (CLC) (7):
LOC102591882 LOC102583219 LOC102603214 LOC102578887 LOC102601748 LOC102605465 LOC102601090

Solute transport > carrier-mediated transport > nucleoside transporter (ENT) (5):
- LOC102592247 (equilibrative nucleotide transporter 3-like)
- LOC102596988 (equilibrative nucleotide transporter 1)
- PGSC0003DMG400023180
- PGSC0003DMG400030905
- PGSC0003DMG401022350

Solute transport > carrier-mediated transport > phosphate transporter (PHT2) (1):
- PHT2;1 (chloroplast phosphate transporter precursor)

Solute transport > carrier-mediated transport > glycerate:glycolate transporter (PLGG1) (1):
- LOC102590122 (plastidal glycolate/glycerate translocator 1, chloroplastic)

Solute transport > carrier-mediated transport > potassium/sodium cation transporter (HKT) (1):
- LOC102584881 (sodium transporter HKT1)

Solute transport > carrier-mediated transport > MFS superfamily (252):
LOC102584176, LOC102579133, PGSC0003DMG400014664, PGSC0003DMG400030198, LOC102583059, LOC102579915, LOC102592567, LOC102602726, PGSC0003DMG400025610, LOC102589479, PGSC0003DMG400001779, LOC102600096, LOC102587527, LOC102587628, LOC102591287, LOC102598088, LOC102582045, LOC102604342, LOC102588077, LOC102580589, LOC102593859, LOC102597647, PGSC0003DMG401003297, LOC102589933, LOC102596266,
LOC102606337, PGSC0003DMG401024163, LOC102579032, LOC102598682, LOC102590211, LOC102603377, PGSC0003DMG400021827, PGSC0003DMG400033097, LOC102604665, PGSC0003DMG400003798, PGSC0003DMG402006401, PGSC0003DMG400025388, PGSC0003DMG400007508, PGSC0003DMG400013385, PGSC0003DMG402024163, LOC102591971, LOC102597855, LOC102577500, LOC102581157, PGSC0003DMG400022107, PGSC0003DMG400008427, PGSC0003DMG400015470, LOC102598131, LOC102584687, PGSC0003DMG400029084,
PGSC0003DMG400017883, LOC102584997, LOC102590547, LOC102593131, LOC102592436, LOC102580089, LOC102605525, LOC102581811, LOC102585813, LOC102603160, LOC102589907, PGSC0003DMG401011998, LOC102590867, LOC102587852, LOC102579499, LOC102578471, LOC102598479, LOC102591841, LOC102580122, PGSC0003DMG400037206, LOC102603579, LOC102590691, LOC102606151, LOC102602444, PGSC0003DMG400032801,
LOC102596643, PGSC0003DMG400014117, LOC102578453, LOC102578528, PGSC0003DMG400020782, LOC102585522, LOC102590503, LOC102585086, PGSC0003DMG400015765, LOC102600280, LOC102581584, LOC102589808, LOC102595991, LOC102605994, PGSC0003DMG400036598, PGSC0003DMG402030725, PGSC0003DMG401028565, PGSC0003DMG400015592, PGSC0003DMG400012680, PGSC0003DMG400020514, PGSC0003DMG400019675, PGSC0003DMG402001132, PGSC0003DMG400006606, LOC102593189, PGSC0003DMG400014449,
PGSC0003DMG400017620, LOC102595468, LOC102592218, LOC102579303, LOC102602880, PGSC0003DMG400011691, LOC102605820, LOC102594041, LOC102599356, PGSC0003DMG400029418, LOC102605789, LOC102593188, LOC102596883, LOC102579854, LOC102602682, PGSC0003DMG400027509, PGSC0003DMG400004134, PGSC0003DMG400006608, LOC102578204, PGSC0003DMG400019269, PGSC0003DMG402015590, LOC102589570, LOC102592224, PGSC0003DMG400042635, LOC102604781,
LOC102584553, LOC102586372, LOC102591679, LOC102593088, LOC102603484, LOC102606368, LOC107060138, LOC102603731, LOC102586669, LOC102583153, LOC102602074, LOC102579781, PGSC0003DMG400000303, LOC102598158, PGSC0003DMG400000003, LOC102605214, PGSC0003DMG400030263, LOC102602269, PGSC0003DMG400029183, LOC102590802, PGSC0003DMG400021826, PGSC0003DMG400021793, LOC102585249, LOC102594711, LOC102598101,
LOC102585444, PGSC0003DMG400007512, PGSC0003DMG400004254, PGSC0003DMG400013384, LOC102601666, LOC102582376, LOC102578486, PGSC0003DMG400020980, PGSC0003DMG400013403, PGSC0003DMG401015471, LOC102601634, PGSC0003DMG400010290, LOC102603215, PGSC0003DMG400015614, LOC102579529, LOC102592169, LOC102605639, LOC102603984, LOC102598590, LOC102595491, LOC102597336, LOC102581856, LOC102582032, LOC102601790, PGSC0003DMG400004419,
LOC102605744, LOC102596912, LOC102579354, PGSC0003DMG400010289, LOC102590731, LOC102596700, PGSC0003DMG400013404, LOC102579621, PGSC0003DMG400017543, PGSC0003DMG400018629, PGSC0003DMG400014473, LOC102599205, LOC102593396, LOC102581365, LOC102586698, LOC102605558, LOC102598702, LOC102589394, LOC102579205, PGSC0003DMG400007104, PGSC0003DMG403002548, PGSC0003DMG400018246, LOC102604508, LOC102605062, PGSC0003DMG400027817,
LOC102604358, PGSC0003DMG400015591, LOC102599400, PGSC0003DMG400015764, PGSC0003DMG400004133, LOC102599762, LOC102606346, PT1, PGSC0003DMG400007588, PGSC0003DMG400025961, PGSC0003DMG400020318, LOC102599989, PGSC0003DMG400013648, LOC102580295, LOC102586376, PGSC0003DMG400015503, LOC102579455, LOC102588816, LOC102602816, LOC102600256, PGSC0003DMG400017503, LOC102584892, LOC102589816, LOC102578808, LOC102593035,
PGSC0003DMG402028565, PGSC0003DMG400014474, LOC102581734, LOC102578833, PGSC0003DMG400010288, LOC102588586, PGSC0003DMG400003795, LOC102594012, PGSC0003DMG403011681, LOC102587756, LOC102604984, LOC102580650, LOC102597245, PGSC0003DMG400007510, LOC102594079, LOC102580849, PGSC0003DMG402016307, PGSC0003DMG402011998, PGSC0003DMG400033068, LOC102583861, LOC102594668, PGSC0003DMG400006607, PGSC0003DMG400003839, PGSC0003DMG401015590, LOC102599888,
PGSC0003DMG400006285, LOC102594749

Solute transport > carrier-mediated transport > manganese/calcium cation transporter (BICAT) (4):
LOC102597435, LOC102588199, LOC102604818, LOC102592395

Solute transport > carrier-mediated transport > fatty acid transporter (FAX) (5):
- LOC102590071 (protein FATTY ACID EXPORT 2, chloroplastic-like)
- LOC102591810 (protein FATTY ACID EXPORT 5-like)
- PGSC0003DMG400015542
- PGSC0003DMG400022222
- PGSC0003DMG402015541

Solute transport > carrier-mediated transport > MPC pyruvate carrier complex (4):
LOC102580634, LOC102593022, LOC102600447, LOC102602398

Solute transport > carrier-mediated transport > plastidial nitrite transporter (NITR2) (1):
LOC102581189

Solute transport > carrier-mediated transport > plastidial iron permease (PIC1) (1):
LOC102604607

Solute transport > carrier-mediated transport > choline transporter (CHER/CTL1) (1):
LOC102586600

Solute transport > carrier-mediated transport > APC superfamily (133):
AAP2, LOC102578566, LOC102578842, LOC102578857, LOC102579786, LOC102579816, LOC102579882, LOC102580842, LOC102581878, LOC102581955, LOC102582350, LOC102582530, LOC102582759, LOC102582764, LOC102583581, LOC102583671, LOC102584426, LOC102584444, LOC102584518, LOC102584729, LOC102585305, LOC102585372, LOC102585614, LOC102585770, LOC102586097,
LOC102586301, LOC102586526, LOC102586608, LOC102586662, LOC102587082, LOC102587137, LOC102587153, LOC102587299, LOC102587694, LOC102587875, LOC102587926, LOC102588196, LOC102588368, LOC102588602, LOC102589340, LOC102589439, LOC102589686, LOC102589739, LOC102589794, LOC102590022, LOC102590159, LOC102590337, LOC102590344, LOC102590537, LOC102590583,
LOC102591235, LOC102591835, LOC102592173, LOC102592233, LOC102592397, LOC102592591, LOC102592875, LOC102592938, LOC102593025, LOC102593036, LOC102593132, LOC102594972, LOC102595081, LOC102595631, LOC102596034, LOC102596218, LOC102596930, LOC102596983, LOC102597051, LOC102597205, LOC102597220, LOC102597463, LOC102597466, LOC102597524, LOC102597538,
LOC102597666, LOC102597724, LOC102597950, LOC102598043, LOC102598714, LOC102599294, LOC102599367, LOC102599421, LOC102599675, LOC102600215, LOC102600670, LOC102600895, LOC102601556, LOC102601737, LOC102601768, LOC102601781, LOC102601847, LOC102602058, LOC102602073, LOC102602546, LOC102602748, LOC102602905, LOC102602998, LOC102603154, LOC102603417,
LOC102603916, LOC102604223, LOC102604250, LOC102604774, LOC102605796, LOC102606363, PGSC0003DMG400001474, PGSC0003DMG400002354, PGSC0003DMG400003173, PGSC0003DMG400003879, PGSC0003DMG400006341, PGSC0003DMG400009468, PGSC0003DMG400010611, PGSC0003DMG400011538, PGSC0003DMG400012297, PGSC0003DMG400013740, PGSC0003DMG400013819, PGSC0003DMG400013962, PGSC0003DMG400015198, PGSC0003DMG400017473, PGSC0003DMG400017689, PGSC0003DMG400019859, PGSC0003DMG400021623, PGSC0003DMG400024391, PGSC0003DMG400026215,
PGSC0003DMG400026242, PGSC0003DMG400028546, PGSC0003DMG400029074, PGSC0003DMG400029867, PGSC0003DMG400043204, PGSC0003DMG401011387, PGSC0003DMG402004944, PGSC0003DMG402007615

Solute transport > carrier-mediated transport > MOP superfamily (76):
- LOC102581213 (protein DETOXIFICATION 29-like)
- LOC102581281 (protein DETOXIFICATION 16-like)
- LOC102581313 (protein DETOXIFICATION 35-like)
- LOC102582150 (protein DETOXIFICATION 46, chloroplastic)
- LOC102582799 (protein DETOXIFICATION 18-like)
- LOC102583640 (protein DETOXIFICATION 27-like)
- LOC102583997 (protein DETOXIFICATION 29-like)
- LOC102585100 (protein DETOXIFICATION 14-like)
- LOC102586625 (protein DETOXIFICATION 35-like)
- LOC102586808 (protein DETOXIFICATION 16-like)
- LOC102587302 (protein DETOXIFICATION 49)
- LOC102587304 (protein DETOXIFICATION 35-like)
- LOC102588198 (protein DETOXIFICATION 55)
- LOC102589030 (protein DETOXIFICATION 40)
- LOC102590197 (protein DETOXIFICATION 45, chloroplastic-like)
- LOC102591465 (protein DETOXIFICATION 21-like)
- LOC102591846 (protein DETOXIFICATION 49-like)
- LOC102592002 (protein DETOXIFICATION 16-like)
- LOC102592318 (protein DETOXIFICATION 43-like)
- LOC102592464 (protein DETOXIFICATION 29-like)
- LOC102593514 (protein DETOXIFICATION 27-like)
- LOC102593532 (protein DETOXIFICATION 18-like)
- LOC102593891 (protein DETOXIFICATION 40-like)
- LOC102593991 (protein DETOXIFICATION 42-like)
- LOC102594122 (protein DETOXIFICATION 21-like)
- LOC102594262 (protein DETOXIFICATION 27-like)
- LOC102594665 (protein DETOXIFICATION 40-like)
- LOC102595480 (protein DETOXIFICATION 48)
- LOC102595555 (protein DETOXIFICATION 54)
- LOC102598596 (protein DETOXIFICATION 14-like)
- LOC102598780 (protein DETOXIFICATION 42)
- LOC102598926 (protein DETOXIFICATION 14-like)
- LOC102599668 (protein DETOXIFICATION 40-like)
- LOC102600655 (protein DETOXIFICATION 35-like)
- LOC102600900 (protein DETOXIFICATION 48-like)
- LOC102601006 (protein DETOXIFICATION 56-like)
- LOC102601478 (protein DETOXIFICATION 14-like)
- LOC102604329 (protein DETOXIFICATION 24)
- LOC102604703 (protein DETOXIFICATION 45, chloroplastic)
- LOC102604804 (MATE efflux family protein 5-like)
- LOC102605555 (protein DETOXIFICATION 14-like)
- LOC102605678 (protein DETOXIFICATION 49-like)
- LOC102606365 (protein DETOXIFICATION 46, chloroplastic)
- LOC107061507 (protein DETOXIFICATION 18-like)
- PGSC0003DMG400001909
- PGSC0003DMG400002124
- PGSC0003DMG400004474
- PGSC0003DMG400006865
- PGSC0003DMG400011035
- PGSC0003DMG400012371
- PGSC0003DMG400012498
- PGSC0003DMG400016683
- PGSC0003DMG400017565
- PGSC0003DMG400018015
- PGSC0003DMG400018016
- PGSC0003DMG400018118
- PGSC0003DMG400018120
- PGSC0003DMG400018616
- PGSC0003DMG400019100
- PGSC0003DMG400019788
- PGSC0003DMG400021025
- PGSC0003DMG400021260
- PGSC0003DMG400024142
- PGSC0003DMG400025180
- PGSC0003DMG400025501
- PGSC0003DMG400027465
- PGSC0003DMG400027479
- PGSC0003DMG400028825
- PGSC0003DMG400030304
- PGSC0003DMG400030631
- PGSC0003DMG400030686
- PGSC0003DMG400035636
- PGSC0003DMG401003112
- PGSC0003DMG401007235
- PGSC0003DMG401025043
- PGSC0003DMG402025043

Solute transport > carrier-mediated transport > BART superfamily (24):
LOC102579897 LOC102593673 LOC102598585 PGSC0003DMG400006744 LOC102588079 PGSC0003DMG400010532 LOC102583064 PGSC0003DMG400030755 LOC102591513 LOC102583370 LOC102605368 LOC102585800 LOC102601683 LOC102596004 PGSC0003DMG400013649 LOC102589089 LOC102601189 PGSC0003DMG400001412 LOC102604622 LOC102579163 LOC102586886 LOC102596833 PGSC0003DMG400029398 LOC102579409

Solute transport > carrier-mediated transport > TOC superfamily (40):
LOC102580097, LOC102582684, LOC102584588, LOC102584909, LOC102587334, LOC102587808, LOC102587876, LOC102590357, LOC102591902, LOC102598080, LOC102598354, LOC102599149, LOC102599419, LOC102600144, LOC102600477, LOC102600613, LOC102600803, LOC102600975, LOC102601548, LOC102602443, LOC102603614, LOC102604949, LOC107061243, PGSC0003DMG400004335, PGSC0003DMG400005071,
PGSC0003DMG400005845, PGSC0003DMG400007088, PGSC0003DMG400007576, PGSC0003DMG400012132, PGSC0003DMG400013465, PGSC0003DMG400013811, PGSC0003DMG400024493, PGSC0003DMG400024762, PGSC0003DMG400024818, PGSC0003DMG400031738, PGSC0003DMG400042574, PGSC0003DMG400045507, PGSC0003DMG401024817, PGSC0003DMG402000527, sweet5

Solute transport > carrier-mediated transport > IT superfamily (13):
PGSC0003DMG400015803, PGSC0003DMG400025127, LOC102597767, PGSC0003DMG400006797, LOC102600931, LOC102585841, LOC102588577, LOC102598440, PGSC0003DMG400001430, LOC102581109, LOC102582538, LOC102594902, LOC102599999

Solute transport > carrier-mediated transport > CPA superfamily (27):
LOC102589472, LOC102603908, LOC102590003, LOC102583073, LOC102595577, LOC102602830, PGSC0003DMG400034953, LOC102584792, LOC102579272, LOC102581293, LOC102594946, LOC102603813, LOC102602690, LOC102589621, LOC102602820, LOC102596317, LOC102593952, PGSC0003DMG402021988, PGSC0003DMG400035252, PGSC0003DMG401021988, PGSC0003DMG400005832, LOC102603470, LOC102588636, PGSC0003DMG400027255, PGSC0003DMG400023958,
PGSC0003DMG400014998, PGSC0003DMG400004749

Solute transport > carrier-mediated transport > CDF superfamily (28):
LOC102578334, LOC102579474, LOC102579564, LOC102581367, LOC102581932, LOC102582321, LOC102582937, LOC102583683, LOC102584976, LOC102589902, LOC102592960, LOC102593213, LOC102596079, LOC102598675, LOC102600810, LOC102601019, LOC102602825, LOC102602842, LOC102604458, PGSC0003DMG400002963, PGSC0003DMG400004287, PGSC0003DMG400007792, PGSC0003DMG400009656, PGSC0003DMG400011226, PGSC0003DMG400014975,
PGSC0003DMG400022966, PGSC0003DMG400024286, PGSC0003DMG400030740
